Organism: Microsporum canis CBS 113480. Proteins placed by automatic annotation (unreviewed entries).

Member: very-long-chain (3R)-3-hydroxyacyl-CoA dehydratase (EC 4.2.1.134). Genes: MCYG_05210 (C5FR88)
  a very-long-chain (3R)-3-hydroxyacyl-CoA = a very-long-chain (2E)-enoyl-CoA + H2O [RHEA:45812]
Member: very-long-chain 3-oxoacyl-CoA reductase (EC 1.1.1.330). Genes: MCYG_02234 (C5FFG8)
  a very-long-chain (3R)-3-hydroxyacyl-CoA + NADP(+) = a very-long-chain 3-oxoacyl-CoA + NADPH + H(+) [RHEA:48680]

Pathway: fatty acid biosynthesis (lipid metabolism) in Microsporum canis CBS 113480.
